A KEGG organism pathway
Organism: Paraburkholderia phytofirmans PsJN (Prokaryotes > Bacteria > Betaproteobacteria > Paraburkholderia)
Derived from the reference map by orthology, which does not show that the pathway is active here.
Only part of this genome's gene assignments is listed here.

## Interactions and regulation (reference wiring, genes placed by orthology)
- Bphyt_0722 [MMAB] activates Cob(II)alamin by binding.

## Genes
- Bphyt_0476: 5-methyltetrahydrofolate--homocysteine methyltransferase [K00548; EC 2.1.1.13]
- Bphyt_0477: 5-methyltetrahydrofolate--homocysteine methyltransferase [K00548; EC 2.1.1.13]
- Bphyt_0722: ATP/cobalamin adenosyltransferase [K00798; EC 2.5.1.17]

Name of this pathway: Cobalamin transport and metabolism - Paraburkholderia phytofirmans PsJN
KEGG pathway bpy04980
Class: Organismal Systems > Digestive system
